PpGpp biosynthesis in Marinobacter litoralis

Class: Purine metabolism. Proteins placed by automatic annotation (unreviewed entries).

Sub-pathway: ppGpp from GDP
Step 1 of 1: guanosine-3',5'-bis(diphosphate) 3'-diphosphatase (EC 3.1.7.2). Genes: spoT (DOQ08_02007, A0A3M2RBN1)
  guanosine 3',5'-bis(diphosphate) + H2O = GDP + diphosphate + H(+) [RHEA:14253]
